Organism: Mus musculus (translated from human by orthology)
Evidence: text mining, prediction, high-throughput screens or automatic expansion of pathway diagrams; not curated as such by hand

Text-mined or predicted regulation:
Transcription factors without a cited paper, each regulates transcription of [this gene product]: Adnp, Cbx2, Mbd2, Mbd3, Neurod1, Nr2f2, Nr4a1, Snai2, Srebf1, Tfdp1, Thap1, Zfp273, Zfp457, Zfp58, Zfp595, Zfp708, Zfp738, Zfp85, Zhx1, Zkscan1, Znf728 [ReMap, DoRothEA confidence D]; Atf3, Bcl3, Brf1, Brf2, Ep300, Ets1, Fosl1, Gata1, Gata2, Gtf2f1, Hdac2, Jund, Mafk, Nelfe, Nfe2, Nr2c2, Rad21, Smc3, Spi1, Usf2, Xrcc4, Zbtb33, Zfp110, Zfp369 [ENCODE-proximal]; Cebpa, E2f4, Egr1, Fos, Foxa1, Hnf4a, Mitf, Tfap2c [PAZAR, DoRothEA confidence D]; Ctcf, Stat1 [ENCODE-proximal, PAZAR, DoRothEA confidence D]; Hmgn3, Setdb1, Zbtb7a [ENCODE-proximal, ReMap, DoRothEA confidence D]

Target: Fibcd1
Identifier: A2AV25
Protein name: Fibrinogen C domain-containing protein 1